# Protein modification > glycosylation > N-linked glycosylation > complex N-glycan maturation > alpha-1,4-fucosyltransferase

Organism: Manihot esculenta
Source: MapMan bin assignment (MapMan store resource 540)

Genes assigned to this bin (1):
- LOC110609616 (alpha-(1,4)-fucosyltransferase)

Identifier: 18.1.1.6.10
Parent bin: Protein modification > glycosylation > N-linked glycosylation > complex N-glycan maturation
